2-deoxy-D-ribose 1-phosphate degradation in Halobellus ruber

Class: Carbohydrate degradation. Proteins placed by automatic annotation (unreviewed entries).

Sub-pathway: D-glyceraldehyde 3-phosphate and acetaldehyde from 2-deoxy-alpha-D-ribose 1-phosphate
Step 2 of 2: deoxyribose-phosphate aldolase (EC 4.1.2.4). Genes: deoC (H5V44_02280, A0A7J9SGQ5)
  2-deoxy-D-ribose 5-phosphate = D-glyceraldehyde 3-phosphate + acetaldehyde [RHEA:12821]
